1-deoxy-D-xylulose 5-phosphate biosynthesis in Bacillus mesophilum

Class: Metabolic intermediate biosynthesis. Proteins placed by automatic annotation (unreviewed entries).

Sub-pathway: 1-deoxy-D-xylulose 5-phosphate from D-glyceraldehyde 3-phosphate and pyruvate
Step 1 of 1: 1-deoxy-D-xylulose-5-phosphate synthase (EC 2.2.1.7). Genes: dxs (F7732_06915, A0A7V7RP28)
  D-glyceraldehyde 3-phosphate + pyruvate + H(+) = 1-deoxy-D-xylulose 5-phosphate + CO2 [RHEA:12605]
